superpathway of plastoquinol biosynthesis

Organism: Vitis vinifera
Source: GrapeCyc enzyme list, placed on PMN pathways by enzyme name (computationally predicted pathway/genome database)

Identifier: PWY-5864
Synonyms: superpathway of plastoquinone biosynthesis
Pathway class: Plastoquinol Biosynthesis
Sub-pathways: 4-hydroxyphenylpyruvate biosynthesis; nonaprenyl diphosphate biosynthesis I; plastoquinol-9 biosynthesis I
Linked pathways: L-tyrosine -> L-tyrosine Biosynthesis; geranyl diphosphate -> geranyl diphosphate biosynthesis; (2E,6E)-farnesyl diphosphate -> trans, trans-farnesyl diphosphate biosynthesis; chorismate -> chorismate biosynthesis I
Evidence in the reference record: computational

Summary (from the reference record of this pathway):
Plastoquinone, like ubiquinone, is a benzoquinone electron carrier. Plastoquinone is a member of the photosynthetic electron transport chain and is also a cofactor involved in the desaturation of phytoene in the synthesis of carotenoid, a photosynthetic pigment. It is found in higher plants, cyanobacteria and red, brown and green algae. Plastoquinone was isolated originally in in 1946 from alfalfa, but wasn't identified at the time. It was rediscovered in 1959 and its structure described in the same year (see [PMID 7022156]). The committed step in plastoquinone biosynthesis is condensation of homogentisate (providing the aromatic head) and solanesyl pyrophosphate (providing the hydrophobic prenyl tail). An analogous reaction is found in the pathway for vitamin E biosynthesis. There is some indication that the pathway for plastoquinone biosynthesis in cyanobacteria may be different than that of plants. Inactivation of the cyanobacterial 4-hydroxyphenylpyruvate dioxygenase, which catalyzes the conversion of p-hydroxyphenylpyruvate to homogentisate, while abolishing tocopherol biosynthesis, had no effect on the synthesis of plastoquinone [PMID 12123828]. This finding suggests that plastoquinone may be synthesized in cyanobacteria by a different pathway. However, such an alternative pathway has not been described.

Steps:
[4-hydroxyphenylpyruvate biosynthesis]
1. L-tyrosine + 2-oxoglutarate <=> 3-(4-hydroxyphenyl)pyruvate + L-glutamate (EC 2.6.1.1, 2.6.1.57, 2.6.1.5, 2.6.1.27; TYROSINE-AMINOTRANSFERASE-RXN)
   enzyme: tyrosine aminotransferase, encoded by Vitvi12g04064, Vitvi09g00444, Vitvi19g00186, Vitvi04g00367, Vitvi16g00853, Vitvi12g00270, Vitvi12g00272, Vitvi01g00672, Vitvi12g02300
   enzyme: aromatic-amino-acid transaminase, encoded by Vitvi04g04297, Vitvi04g01056
[nonaprenyl diphosphate biosynthesis I]
2. geranyl diphosphate + 7 3-methylbut-3-en-1-yl diphosphate => all-trans-nonaprenyl diphosphate + 7 diphosphate (EC 2.5.1.84; TRANS-OCTAPRENYLTRANSTRANSFERASE-RXN)
   enzyme: solanesyl diphosphate synthase, encoded by Vitvi03g04292, Vitvi19g00005, Vitvi06g04348
[plastoquinol-9 biosynthesis I]
3. 3-(4-hydroxyphenyl)pyruvate + dioxygen => CO2 + homogentisate (EC 1.13.11.27; 4-HYDROXYPHENYLPYRUVATE-DIOXYGENASE-RXN)
   enzyme: 4-hydroxyphenylpyruvate dioxygenase, encoded by Vitvi02g00763, Vitvi12g00071
4. all-trans-nonaprenyl diphosphate + homogentisate + H+ => 2-methyl-6-all-trans-nonaprenyl-1,4-benzoquinol + CO2 + diphosphate (EC 2.5.1.117; RXN-2761)
   enzyme: homogentisate solanyltransferase, encoded by Vitvi14g01778, Vitvi08g01792, Vitvi08g01795
5. S-adenosyl-L-methionine + 2-methyl-6-all-trans-nonaprenyl-1,4-benzoquinol => plastoquinol-9 + S-adenosyl-L-homocysteine + H+ (EC 2.1.1.295; RXN-2762)
   enzyme: 2-methyl-6-solanyl-1,4-benzoquinone methyltransferase, encoded by Vitvi05g00606, Vitvi07g00066

Genes (21): Vitvi12g04064, Vitvi09g00444, Vitvi19g00186, Vitvi04g00367, Vitvi16g00853, Vitvi04g04297, Vitvi04g01056, Vitvi12g00270, Vitvi12g00272, Vitvi01g00672, Vitvi12g02300, Vitvi03g04292, Vitvi19g00005, Vitvi06g04348, Vitvi02g00763, Vitvi12g00071, Vitvi14g01778, Vitvi08g01792, Vitvi08g01795, Vitvi05g00606, Vitvi07g00066
